3-deoxy-D-manno-octulosonate biosynthesis in Peteryoungia glycinendophytica

Class: Carbohydrate biosynthesis. Proteins placed by automatic annotation (unreviewed entries).

Sub-pathway: 3-deoxy-D-manno-octulosonate from D-ribulose 5-phosphate
Step 2 of 3: 3-deoxy-8-phosphooctulonate synthase (EC 2.5.1.55). Genes: kdsA (FJQ55_09610, A0A504UWD2)
  D-arabinose 5-phosphate + phosphoenolpyruvate + H2O = 3-deoxy-alpha-D-manno-2-octulosonate-8-phosphate + phosphate [RHEA:14053]
